A KEGG organism pathway
Organism: Rickettsia bellii RML369-C (Prokaryotes > Bacteria > Alphaproteobacteria > Rickettsia)
The steps and any description are KEGG's general ones. This genome's genes are matched to them by orthology.

## Reactions
  Stearoyl-CoA => Oleoyl-CoA. Stearoyl-CoA + 2 Ferrocytochrome b5 + Oxygen + 2 H+ <=> Oleoyl-CoA + 2 Ferricytochrome b5 + 2 H2O (R02222, EC 1.14.19.1). Catalysed by stearoyl-CoA desaturase (Delta-9 desaturase): aco1 (RBE_0124).
  Palmitoyl-CoA => Palmitoleoyl-CoA. Palmitoyl-CoA + 2 Ferrocytochrome b5 + Oxygen + 2 H+ <=> Palmitoleoyl-CoA + 2 Ferricytochrome b5 + 2 H2O (R12173, EC 1.14.19.1). Catalysed by stearoyl-CoA desaturase (Delta-9 desaturase): aco1.

This pathway is Biosynthesis of unsaturated fatty acids - Rickettsia bellii RML369-C.
KEGG pathway rbe01040
Class: Metabolism > Lipid metabolism
